Tetrahydrofolate interconversion in Teichococcus aestuarii

Class: One-carbon metabolism. Proteins placed by automatic annotation (unreviewed entries).

Member: glycine hydroxymethyltransferase (EC 2.1.2.1); D-alanine 2-hydroxymethyltransferase (EC 2.1.2.7). Genes: glyA (CR165_05895, A0A2U1V6G0)
  (6R)-5,10-methylene-5,6,7,8-tetrahydrofolate + glycine + H2O = (6S)-5,6,7,8-tetrahydrofolate + L-serine [RHEA:15481]
  (6R)-5,10-methylene-5,6,7,8-tetrahydrofolate + D-alanine + H2O = 2-methylserine + (6S)-5,6,7,8-tetrahydrofolate [RHEA:10064]
Member: methylenetetrahydrofolate reductase (NADH) (EC 1.5.1.54); methylenetetrahydrofolate reductase [NAD(P)H] (EC 1.5.1.20). Genes: CR165_06130 (A0A2U1V6K5)
  (6S)-5-methyl-5,6,7,8-tetrahydrofolate + NAD(+) = (6R)-5,10-methylene-5,6,7,8-tetrahydrofolate + NADH + H(+) [RHEA:19821]
Member: formate--tetrahydrofolate ligase (EC 6.3.4.3). Genes: fhs (CR165_07015, A0A2U1V6Y5)
  (6S)-5,6,7,8-tetrahydrofolate + formate + ATP = (6R)-10-formyltetrahydrofolate + ADP + phosphate [RHEA:20221]
Member: methenyltetrahydrofolate cyclohydrolase (EC 3.5.4.9); methylenetetrahydrofolate dehydrogenase (NADP(+)) (EC 1.5.1.5). Genes: folD (CR165_20365, A0A2U1UZ42)
  (6R)-5,10-methenyltetrahydrofolate + H2O = (6R)-10-formyltetrahydrofolate + H(+) [RHEA:23700]
  (6R)-5,10-methylene-5,6,7,8-tetrahydrofolate + NADP(+) = (6R)-5,10-methenyltetrahydrofolate + NADPH [RHEA:22812]
